AMP biosynthesis via de novo pathway in Aerolutibacter ruishenii

Class: Purine metabolism. Proteins placed by automatic annotation (unreviewed entries).

Sub-pathway: AMP from IMP
Step 1 of 2: adenylosuccinate synthase (EC 6.3.4.4). Genes: purA (IP93_02512, A0A562LL16)
  IMP + L-aspartate + GTP = N(6)-(1,2-dicarboxyethyl)-AMP + GDP + phosphate + 2 H(+) [RHEA:15753]
Step 2 of 2: adenylosuccinate lyase (EC 4.3.2.2). Genes: IP93_01003 (A0A562LYQ7)
  N(6)-(1,2-dicarboxyethyl)-AMP = fumarate + AMP [RHEA:16853]
  (2S)-2-[5-amino-1-(5-phospho-beta-D-ribosyl)imidazole-4-carboxamido]succinate = 5-amino-1-(5-phospho-beta-D-ribosyl)imidazole-4-carboxamide + fumarate [RHEA:23920]
